Organism: Zea mays
Source: MapMan bin assignment (MapMan store resource 537)

Exporter (1):
- LOC103630666 (probable ADP,ATP carrier protein At5g56450)

Apyrase (3):
LOC100281594, LOC100273224, LOC100273583

Adenosine proton symporter (3):
- LOC100383796 (uncharacterized LOC100383796)
- LOC100285127 (nucleoside transporter)
- LOC103633285 (equilibrative nucleotide transporter 3)

Nucleoside hydrolase (1):
- LOC100383621 (uncharacterized LOC100383621)

Adenine uptake transporter (3):
- LOC100273969 (uncharacterized LOC100273969)
- LOC100280431 (uncharacterized LOC100280431)
- LOC103647967 (adenine/guanine permease AZG2)

MapMan bin: Nucleotide metabolism > purines > extracellular ATP
Identifier: 6.1.6
Parent bin: Nucleotide metabolism > purines
Child terms with annotated genes: Nucleotide metabolism > purines > extracellular ATP > ATP exporter (ANT1) (1); Nucleotide metabolism > purines > extracellular ATP > apyrase (APY) (3); Nucleotide metabolism > purines > extracellular ATP > adenosine proton symporter (ENT3) (3); Nucleotide metabolism > purines > extracellular ATP > nucleoside hydrolase (NSH3) (1); Nucleotide metabolism > purines > extracellular ATP > adenine uptake transporter (AZG) (3)
